Ligases: forming carbon-oxygen bonds (EC 6.1) in the metabolic network seed_Seed272634_1 of Mycoplasma pneumoniae (strain ATCC 29342 / M129 / Subtype 1) (Mycoplasmoides pneumoniae)

- D-alanine-poly(phosphoribitol) ligase (rxn10191): 45 D-alanine + 45 ATP + Prenol-45n teichoic acid => 45 diphosphate + Prenol-45n teichoic acid-alanine substituted + 45 AMP [cytoplasm]. EC 6.1.1.13
- L-glutamate:tRNA(Glu) ligase (AMP-forming) (rxn06937): ATP + L-glutamate + a tRNAglu => diphosphate + AMP + L-Glutamyl-tRNA-Glu [cytoplasm]. Genes: peg.679. EC 6.1.1.17, 6.1.1.24
